A KEGG organism pathway
Organism: Bifidobacterium scardovii (Prokaryotes > Bacteria > Actinomycetota > Bifidobacterium)
Projected from a reference pathway through KEGG orthologs, so not all of it need apply to this organism.

Interactions and regulation (reference wiring, genes placed by orthology)
- beta-Lactam antibiotics inhibits BBSC_1830 [ftsI].
- beta-Lactam antibiotics indirectly activates BBSC_0335 [oppA] group (BBSC_0335 [oppA], BBSC_0028 [oppA], BBSC_0537 [oppA], BBSC_2285 [oppA], BBSC_2288 [oppA], BBSC_2307 [oppA], BBSC_1368 [oppA], BBSC_1738 [oppA], BBSC_1600 [oppA], BBSC_1610 [oppA], BBSC_1611 [oppA], BBSC_1239 [oppA], BBSC_1767 [oppA], BBSC_1737 [oppB], BBSC_1736 [oppC], BBSC_1735 [oppF]).
- BBSC_0335 [oppA] group indirectly activates BBSC_1573 [nagZ].

Genes
- BBSC_1573: putative B-hexosaminidase [K01207; EC 3.2.1.52]
- BBSC_0335: putative ABC transporter substrate binding component [K15580]
- BBSC_0028: putative ABC transporter substrate binding component [K15580]
- BBSC_0537: ABC transporter substrate binding component [K15580]
- BBSC_2285: putative ABC transporter substrate binding component [K15580]
- BBSC_2288: ABC transporter substrate binding component [K15580]
- BBSC_2307: putative ABC transporter substrate binding component [K15580]
- BBSC_1368: putative ABC transporter substrate binding component [K15580]
- BBSC_1738: dipeptide ABC transporter substrate binding component [K15580]
- BBSC_1600: putative ABC transporter substrate binding component [K15580]
- BBSC_1610: putative ABC transporter substrate binding component [K15580]
- BBSC_1611: putative ABC transporter substrate binding component [K15580]
- BBSC_1239: ABC transporter substrate binding component [K15580]
- BBSC_1767: putative ABC transporter substrate binding component [K15580]
- BBSC_1737: dipeptide ABC transporter permease component [K15581]
- BBSC_1736: dipeptide ABC transporter permease component [K15582]
- BBSC_1735: dipeptide ABC transporter ATP-binding component [K10823, K15583]
- BBSC_1830: penicillin-binding protein [K03587; EC 3.4.16.4]

Name of this pathway: beta-Lactam resistance - Bifidobacterium scardovii
KEGG pathway bsca01501
Class: Human Diseases > Drug resistance: antimicrobial

The beta-lactam antibiotics are the most widely used group of antibiotics, which exert their effect by interfering with the structural crosslinking of peptidoglycans in bacterial cell walls. Over the past decades, a rapid increase in the number of beta-lactam-resistant clinical isolates is observed. Bacterial resistance to beta-lactam antibiotics can be achieved by any of the following strategies: producing inactivating enzymes called beta-lactamases, altering the beta-lactam targets of penicillin-binding proteins (PBPs), reducing transport of beta-lactams into the periplasmic space via changes in porins, and using the mechanisms for exclusion of beta-lactams by way of efflux pumps. Resistance may result from intrinsic properties of organisms, through gene mutations, and through plasmid- and transposon-specified genes.
